# Cell cycle organisation > mitosis and meiosis > meiotic recombination > meiotic crossover > class II interference-insensitive crossover pathway > MUS81-dependent pathway

Organism: Setaria italica
Source: MapMan bin assignment (PLAZA 5.0)

Cell cycle organisation > mitosis and meiosis > meiotic recombination > meiotic crossover > class II interference-insensitive crossover pathway > MUS81-dependent pathway > MUS81-EME1 Holliday junction cleavage heterodimer (3):
Seita.5G450100, Seita.5G450200, Seita.7G262600

Identifier: 13.3.5.5.2.1
Parent bin: Cell cycle organisation > mitosis and meiosis > meiotic recombination > meiotic crossover > class II interference-insensitive crossover pathway
Child terms with annotated genes: Cell cycle organisation > mitosis and meiosis > meiotic recombination > meiotic crossover > class II interference-insensitive crossover pathway > MUS81-dependent pathway > MUS81-EME1 Holliday junction cleavage heterodimer (3)
